A KEGG organism pathway
Organism: Metabacillus sediminis (Prokaryotes > Bacteria > Bacilli > Metabacillus)
Genes are placed on KEGG's reference pathway by orthology. The organism may not use every step.
Only part of this genome's gene assignments is listed here.

Reactions
  D-Glucose 1-phosphate => UDP-glucose. UTP + D-Glucose 1-phosphate <=> Diphosphate + UDP-glucose (R00289, EC 2.7.7.9). Catalysed by UTP--glucose-1-phosphate uridylyltransferase: galU (WCV65_17785), galU (WCV65_19000).
  2-Dehydro-3-deoxy-D-gluconate <=> (4S)-4,6-Dihydroxy-2,5-dioxohexanoate. 2-Dehydro-3-deoxy-D-gluconate + NAD+ <=> (4S)-4,6-Dihydroxy-2,5-dioxohexanoate + NADH + H+ (R01542, EC 1.1.1.127). Catalysed by 2-dehydro-3-deoxy-D-gluconate 5-dehydrogenase: kduD (WCV65_08540).
  D-Ribulose 5-phosphate <=> D-Xylulose 5-phosphate (R01529, EC 5.1.3.1). Catalysed by ribulose-phosphate 3-epimerase: rpe (WCV65_09675).

Name of this pathway: Pentose and glucuronate interconversions - Metabacillus sediminis
KEGG pathway msee00040
Class: Metabolism > Carbohydrate metabolism
